RNA processing > organelle machinery > pre-mRNA splicing > plastidial RNA splicing > group-II intron splicing > splicing factor (mTERF4)
Eragrostis curvula, MapMan bin assignment (PLAZA 5.0)

Identifier: 16.11.4.1.1.6
Parent bin: RNA processing > organelle machinery > pre-mRNA splicing > plastidial RNA splicing > group-II intron splicing

Genes assigned to this bin (1):
- EJB05_35453
